Ribosome 50S subunit in Pectinatus frisingensis MB139

Genome GCF_014076555.1 (Negativicutes); 32 of 33 orthologous groups present.

- RplA, Ribosomal protein L1 (COG0081): F8M42_RS08170 (WP_182185869.1, 233 aa)
- RplB, Ribosomal protein L2 (COG0090): F8M42_RS01565 (WP_182187671.1, 279 aa)
- RplC, Ribosomal protein L3 (COG0087): F8M42_RS01550 (WP_182187668.1, 214 aa)
- RplD, Ribosomal protein L4 (COG0088): F8M42_RS01555 (WP_182187669.1, 207 aa)
- RplE, Ribosomal protein L5 (COG0094): F8M42_RS01610 (WP_182187680.1, 179 aa)
- RplF, Ribosomal protein L6P/L9E (COG0097): F8M42_RS01625 (WP_182187682.1, 183 aa)
- RplI, Ribosomal protein L9 (COG0359): F8M42_RS12540 (WP_182188755.1, 148 aa)
- RplJ, Ribosomal protein L10 (COG0244): F8M42_RS08165 (WP_182185867.1, 179 aa)
- RplK, Ribosomal protein L11 (COG0080): F8M42_RS08175 (WP_182185871.1, 141 aa)
- RplL, Ribosomal protein L7/L12 (COG0222): F8M42_RS08160 (WP_182185865.1, 121 aa)
- RplM, Ribosomal protein L13 (COG0102): F8M42_RS10060 (WP_182186422.1, 146 aa)
- RplN, Ribosomal protein L14 (COG0093): F8M42_RS01600 (WP_182187678.1, 122 aa)
- RplO, Ribosomal protein L15 (COG0200): F8M42_RS01645 (WP_182188583.1, 146 aa)
- RplP, Ribosomal protein L16/L10AE (COG0197): F8M42_RS01585 (WP_182187675.1, 146 aa)
- RplQ, Ribosomal protein L17 (COG0203): F8M42_RS01690 (WP_182187692.1, 111 aa)
- RplR, Ribosomal protein L18 (COG0256): F8M42_RS01630 (WP_182187683.1, 119 aa)
- RplS, Ribosomal protein L19 (COG0335): F8M42_RS10240 (WP_182186471.1, 113 aa)
- RplT, Ribosomal protein L20 (COG0292): F8M42_RS05745 (WP_182188383.1, 117 aa)
- RplU, Ribosomal protein L21 (COG0261): F8M42_RS05610 (WP_182188357.1, 103 aa)
- RplV, Ribosomal protein L22 (COG0091): F8M42_RS01575 (WP_182187673.1, 110 aa)
- RplW, Ribosomal protein L23 (COG0089): F8M42_RS01560 (WP_182187670.1, 93 aa)
- RplX, Ribosomal protein L24 (COG0198): F8M42_RS01605 (WP_182187679.1, 110 aa)
- RpmA, Ribosomal protein L27 (COG0211): F8M42_RS05600 (WP_182188355.1, 93 aa)
- RpmB, Ribosomal protein L28 (COG0227): F8M42_RS09665 (WP_182186314.1, 64 aa)
- RpmC, Ribosomal protein L29 (COG0255): F8M42_RS01590 (WP_182187676.1, 66 aa)
- RpmD, Ribosomal protein L30/L7E (COG1841): F8M42_RS01640 (WP_182187685.1, 61 aa)
- RpmE, Ribosomal protein L31 (COG0254): F8M42_RS11735 (WP_182186838.1, 66 aa)
- RpmF, Ribosomal protein L32 (COG0333): F8M42_RS05805 (WP_182188395.1, 58 aa)
- RpmG, Ribosomal protein L33 (COG0267): F8M42_RS08190 (WP_182185874.1, 49 aa)
- RpmH, Ribosomal protein L34 (COG0230): F8M42_RS13545 (WP_182187400.1, 44 aa)
- RpmI, Ribosomal protein L35 (COG0291): F8M42_RS05740 (WP_182188382.1, 65 aa)
- RpmJ, Ribosomal protein L36 (COG0257): F8M42_RS01665 (WP_132548289.1, 37 aa)
Not found in this genome: RplY (COG1825)
